NF-kappa B signaling pathway - Neophocaena asiaeorientalis asiaeorientalis (Yangtze finless porpoise)
KEGG pathway nasi04064
Organism: Neophocaena asiaeorientalis asiaeorientalis (Yangtze finless porpoise) (Eukaryotes > Animals > Mammals > Artiodactyla)
Genes are placed on KEGG's reference pathway by orthology. The organism may not use every step.
Class: Environmental Information Processing > Signal transduction

Interactions and regulation (reference wiring, genes placed by orthology):
- ZAP70 activates LAT by phosphorylation.
- LAT activates PLCG1.
- PRKCQ activates CARD10/CARD11/CARD14 by phosphorylation.
- IL1B activates IL1R1.
- IL1R1 activates the complex of IRAK1/IRAK4 + MYD88 + TRAF6.
- The complex of IRAK1/IRAK4 + MYD88 + TRAF6 activates the complex of TAB1/TAB2/TAB3 + MAP3K7.
- SYK activates BTK by phosphorylation.
- The complex of BTK + BLNK activates PLCG2.
- PRKCB activates CARD10/CARD11/CARD14 by phosphorylation.
- TNF activates TNFRSF1A.
- TNFRSF1A activates the complex of TRAF2/TRAF5 + RIPK1 + TRADD.
- The complex of TRAF2/TRAF5 + RIPK1 + TRADD activates the complex of TAB1/TAB2/TAB3 + MAP3K7.
- EDA activates EDAR.
- EDAR binds EDARADD.
- EDARADD binds TRAF6.
- TRAF6 activates the complex of TAB1/TAB2/TAB3 + MAP3K7.
- EDA activates EDA2R.
- EDA2R binds the complex of TRAF3 + TRAF6.
- The complex of TRAF3 + TRAF6 activates the complex of TAB1/TAB2/TAB3 + MAP3K7.
- BIRC3/BIRC2 ubiquitinates RIPK1.
- CYLD inhibits TRAF6.
- MAP3K7 activates IKBKB by phosphorylation.
- IKBKB phosphorylates NFKBIA.
- NFKBIA dissociates from the complex of NFKB1 + RELA.
- The complex of NFKB1 + RELA induces expression of BIRC3/BIRC2, XIAP, BCL2L1, BCL2, GADD45G/GADD45A/GADD45B, TRAF1/TRAF2, BCL2A1, NFKB2, CXCL8, IL1B, TNF, TNFAIP3, NFKBIA, PTGS2, 112408082 [CCL4] and VCAM1.
- NFKB1 induces expression of CFLAR.
- CD14 activates TLR4.
- TLR4 activates the complex of TIRAP + MYD88 and the complex of TICAM2 + TICAM1.
- The complex of TICAM2 + TICAM1 activates the complex of RIPK1 + TRAF6.
- The complex of RIPK1 + TRAF6 activates the complex of TAB1/TAB2/TAB3 + MAP3K7.
- The complex of TIRAP + MYD88 activates the complex of IRAK1/IRAK4 + TRAF6.
- The complex of IRAK1/IRAK4 + TRAF6 activates the complex of TAB1/TAB2/TAB3 + MAP3K7.
- TRAF2/TRAF6 activates the complex of TAB1/TAB2/TAB3 + MAP3K7.
- PPP1R13L inhibits RELA.
- CD40LG activates CD40.
- CD40 binds TRAF6 and the complex of TRAF2 + TRAF3.
- The complex of TRAF2 + TRAF3 activates MAP3K14.
- MAP3K14 activates CHUK by phosphorylation.
- CHUK activates NFKB2 by phosphorylation.
- BIRC3/BIRC2 ubiquitinates TRAF3.
- CSNK2A1/CSNK2A2/CSNK2B phosphorylates NFKBIA.
- NFKBIA dissociates from the complex of NFKB1 + RELA.
- The complex of NFKB1 + RELA induces expression of BCL2L1 and BCL2A1.
- NFKBIA dissociates from the complex of NFKB1 + RELA.
- The complex of NFKB1 + RELA induces expression of PLAU and BCL2L1.
- TNFSF11 activates TNFRSF11A.
- TNFRSF11A binds the complex of TRAF6 + TRAF2.
- The complex of TRAF6 + TRAF2 activates MAP3K14 and the complex of TAB1/TAB2/TAB3 + MAP3K7.
- The complex of LTA + LTB activates LTBR.
- LTBR binds the complex of TRAF2 + TRAF5 and the complex of TRAF2 + TRAF3.
- The complex of TRAF2 + TRAF5 activates MAP3K14.
- MAP3K14 activates the complex of TAB1/TAB2/TAB3 + MAP3K7.
- The complex of TRAF2 + TRAF3 activates MAP3K14.
- TNFSF14 activates LTBR.
- TNFSF13B activates TNFRSF13C.
- TNFRSF13C binds the complex of TRAF2 + TRAF3.
- The complex of TRAF2 + TRAF3 activates MAP3K14 and BTK.
- BTK activates the complex of IKBKG + CHUK + IKBKB.
- EDA2R binds the complex of TRAF3 + TRAF6.
- The complex of TRAF3 + TRAF6 activates MAP3K14.
- The complex of RELB + NFKB2 induces expression of 112401755 [CCL13], CCL19, CCL21, CXCL12, TNFSF13B and ICAM1.

Genes:
- PLCG1 (112398380): 1-phosphatidylinositol 4,5-bisphosphate phosphodiesterase gamma-1 isoform X1 [K01116; EC 3.1.4.11]
- PLAU (112397007): urokinase plasminogen activator [K01348; EC 3.4.21.73]
- BCL2 (112406137): apoptosis regulator Bcl-2 isoform X1 [K02161]
- BCL2A1 (112398305): hematopoietic Bcl-2-related protein A1 [K02162]
- NFKB1 (112393728): nuclear factor NF-kappa-B p105 subunit isoform X1 [K02580]
- RIPK1 (112395321): receptor-interacting serine\/threonine-protein kinase 1 [K02861; EC 2.7.11.1]
- CSNK2A1 (112398418): casein kinase II subunit alpha [K03097; EC 2.7.11.1]
- CSNK2A2 (112401264): casein kinase II subunit alpha' [K03097; EC 2.7.11.1]
- CSNK2B (112395454): casein kinase II subunit beta [K03115]
- TNF (112395421): tumor necrosis factor [K03156]
- LTB (112395413): lymphotoxin beta (TNF superfamily, member 3) [K03157]
- TNFRSF1A (112391694): tumor necrosis factor receptor superfamily member 1A [K03158]
- LTBR (112391884): lymphotoxin beta receptor TNFR superfamily member 3 [K03159]
- CD40 (112400901): tumor necrosis factor receptor superfamily member 5 isoform X1 [K03160]
- CD40LG (112409789): CD40 ligand [K03161]
- TRADD (112392222): tumor necrosis factor receptor type 1-associated DEATH domain protein [K03171]
- TRAF1 (112411542): TNF receptor-associated factor 1 [K03172]
- TRAF2 (112411269): TNF receptor-associated factor 2 [K03173; EC 2.3.2.27]
- TRAF3 (112408757): TNF receptor-associated factor 3 isoform X1 [K03174]
- TRAF6 (112404544): TNF receptor-associated factor 6 isoform X1 [K03175; EC 2.3.2.27]
- IL1R1 (112399067): interleukin-1 receptor type 1 isoform X1 [K04386]
- CD14 (112404384): monocyte differentiation antigen CD14 [K04391]
- GADD45G (112390848): growth arrest and DNA damage-inducible protein GADD45 gamma [K04402]
- GADD45A (112392793): growth arrest and DNA damage-inducible protein GADD45 alpha [K04402]
- GADD45B (112396403): growth arrest and DNA damage-inducible protein GADD45 beta [K04402]
- TAB1 (112410769): TGF-beta-activated kinase 1 and MAP3K7-binding protein 1 isoform X1 [K04403]
- TAB2 (112401606): TGF-beta-activated kinase 1 and MAP3K7-binding protein 2 [K04404]
- MAP3K7 (112390747): mitogen-activated protein kinase kinase kinase 7 isoform X1 [K04427; EC 2.7.11.25]
- MAP3K14 (112410215): mitogen-activated protein kinase kinase kinase 14 [K04466; EC 2.7.11.25]
- CHUK (112392983): inhibitor of nuclear factor kappa-B kinase subunit alpha isoform X1 [K04467; EC 2.7.11.10]
- NFKB2 (112393049): nuclear factor NF-kappa-B p100 subunit isoform X1 [K04469]
- IL1B (112398981): interleukin-1 beta [K04519]
- BCL2L1 (112398447): bcl-2-like protein 1 isoform X1 [K04570]
- CFLAR (112407870): CASP8 and FADD-like apoptosis regulator [K04724]
- XIAP (112401089): E3 ubiquitin-protein ligase XIAP isoform X1 [K04725; EC 2.3.2.27]
- ATM (112414489): serine-protein kinase ATM isoform X1 [K04728; EC 2.7.11.1]
- MYD88 (112407416): myeloid differentiation primary response protein MyD88 [K04729]
- IRAK1 (112406760): interleukin-1 receptor-associated kinase 1 [K04730; EC 2.7.11.1]
- IRAK4 (112396652): interleukin-1 receptor-associated kinase 4 isoform X1 [K04733; EC 2.7.11.1]
- NFKBIA (112411167): NF-kappa-B inhibitor alpha [K04734]
- RELA (112402272): transcription factor p65 [K04735]
- TNFRSF11A (112406150): tumor necrosis factor receptor superfamily member 11A [K05147]
- TNFRSF13C (112394614): tumor necrosis factor receptor superfamily member 13C [K05151]
- EDAR (112408381): tumor necrosis factor receptor superfamily member EDAR [K05162]
- EDA2R (112391088): tumor necrosis factor receptor superfamily member 27 [K05163]
- LBP (112398613): lipopolysaccharide-binding protein [K05399]
- LY96 (112413703): lymphocyte antigen 96 [K05400]
- TIRAP (112396829): toll/interleukin-1 receptor domain-containing adapter protein [K05403]
- TICAM2 (112398647): TIR domain-containing adapter molecule 2 [K05409]
- LTA (112395424): lymphotoxin-alpha [K05468]
- TNFSF11 (112406633): tumor necrosis factor ligand superfamily member 11 [K05473]
- TNFSF13B (112405553): tumor necrosis factor ligand superfamily member 13B [K05476]
- TNFSF14 (112400229): tumor necrosis factor ligand superfamily member 14 isoform X1 [K05477]
- EDA (112407182): ectodysplasin-A [K05480]
- CCL19 (112405456): C-C motif chemokine 19 [K05512]
- TICAM1 (112400342): TIR domain-containing adapter molecule 1 [K05842]
- LYN (112398227): tyrosine-protein kinase Lyn isoform X1 [K05854; EC 2.7.10.2]
- SYK (112390842): tyrosine-protein kinase SYK isoform X1 [K05855; EC 2.7.10.2]
- LCK (112414291): tyrosine-protein kinase Lck [K05856; EC 2.7.10.2]
- PLCG2 (112393390): 1-phosphatidylinositol 4,5-bisphosphate phosphodiesterase gamma-2 isoform X1 [K05859; EC 3.1.4.11]
- ICAM1 (112400273): intercellular adhesion molecule 1 [K06490]
- VCAM1 (112403700): vascular cell adhesion protein 1 [K06527]
- IKBKB (112413114): inhibitor of nuclear factor kappa-B kinase subunit beta isoform X1 [K07209; EC 2.7.11.10]
- IKBKG (112400454): NF-kappa-B essential modulator isoform X1 [K07210]
- ZAP70 (112398972): tyrosine-protein kinase ZAP-70 [K07360; EC 2.7.10.2]
- LAT (112399316): linker for activation of T cells family member 1 [K07362]
- CARD11 (112412029): caspase recruitment domain-containing protein 11 [K07367]
- BCL10 (112415088): B-cell CLL/lymphoma 10 [K07368]
- MALT1 (112406156): mucosa-associated lymphoid tissue lymphoma translocation protein 1 [K07369; EC 3.4.22.-]
- BTK (112400660): tyrosine-protein kinase BTK isoform X1 [K07370; EC 2.7.10.2]
- BLNK (112392925): B-cell linker protein [K07371]
- CYLD (112401237): ubiquitin carboxyl-terminal hydrolase CYLD [K08601; EC 3.4.19.12]
- RELB (112415348): transcription factor RelB [K09253]
- TRAF5 (112403568): TNF receptor-associated factor 5 isoform X1 [K09849]
- CXCL8 (112405659): interleukin-8 [K10030]
- CXCL12 (112395745): C-X-C motif chemokine 12 [K10031]
- PIDD1 (112402438): leucine-rich repeats and death domain-containing protein [K10130]
- TLR4 (112411200): toll-like receptor 4 isoform X1 [K10160]
- UBE2I (112409379): SUMO-conjugating enzyme UBC9 [K10577]
- TRIM25 (112408047): tripartite motif-containing protein 25 [K10652; EC 2.3.2.27]
- TNFAIP3 (112409139): tumor necrosis factor, alpha-induced protein 3 [K11859; EC 3.4.19.12]
- PTGS2 (112403598): prostaglandin G/H synthase 2 [K11987; EC 1.14.99.1]
- TAB3 (112398342): TAK1-binding protein 3 [K12793]
- 112408082: C-C motif chemokine 4 [K12964]
- BIRC3 (112409959): baculoviral IAP repeat-containing protein 3 [K16060]
- BIRC2 (112409963): baculoviral IAP repeat-containing protein 2 [K16060]
- CCL21 (112405433): C-C motif chemokine 21 [K16062]
- PIAS4 (112400234): E3 SUMO-protein ligase PIAS4 [K16065; EC 2.3.2.27]
- ERC1 (112391642): ELKS/RAB6-interacting/CAST family member 1 [K16072]
- 112401755: C-C motif chemokine 13 [K16595]
- PRKCQ (112391120): protein kinase C theta type isoform X1 [K18052; EC 2.7.11.13]
- PRKCB (112399411): protein kinase C beta type isoform X1 [K19662; EC 2.7.11.13]
- CARD10 (112410788): caspase recruitment domain-containing protein 10 [K20912]
- CARD14 (112410193): caspase recruitment domain-containing protein 14 [K20913]
- EDARADD (112410739): ectodysplasin-A receptor-associated adapter protein [K23324]
- PARP1 (112395736): poly [ADP-ribose] polymerase 1 [K24070; EC 2.4.2.30]
- PPP1R13L (112415242): RelA-associated inhibitor [K27356]
